A KEGG organism pathway
Organism: Fulmarus glacialis (Northern fulmar) (Eukaryotes > Animals > Birds > other Neoaves)
The steps and any description are KEGG's general ones. This genome's genes are matched to them by orthology.

## Reaction sequence 1 (genes listed for only part of it)
Step 1: D-Ribulose 1,5-bisphosphate => 2-Phosphoglycolate + 3-Phospho-D-glycerate. Reaction R03140. No gene is listed for this step.
Step 2: 2-Phosphoglycolate => Glycolate. Reaction R01334. No gene is listed for this step.
Step 3: Glycolate + Oxygen <=> Glyoxylate + Hydrogen peroxide (R00475, EC 1.1.3.15). Catalysed by (S)-2-hydroxy-acid oxidase: HAO2 (104079995), HAO1 (104084065).
Step 4: Hydrogen peroxide => Oxygen. 2 Hydrogen peroxide <=> Oxygen + 2 H2O (R00009, EC 1.11.1.6). Catalysed by catalase: CAT (104070468).
Step 5: From the product of step 3: Glyoxylate + L-Glutamate => 2-Oxoglutarate + Glycine. Glycine + 2-Oxoglutarate <=> Glyoxylate + L-Glutamate (R00372, EC 2.6.1.44). Catalysed by alanine-glyoxylate transaminase / (R)-3-amino-2-methylpropionate-pyruvate transaminase: AGXT2 (104069511); alanine-glyoxylate transaminase / serine-glyoxylate transaminase / serine-pyruvate transaminase: AGXT (104081271).
  Alternative to step 5: Glyoxylate => Glycine. L-Alanine + Glyoxylate <=> Pyruvate + Glycine (R00369, EC 2.6.1.44). Catalysed by alanine-glyoxylate transaminase / (R)-3-amino-2-methylpropionate-pyruvate transaminase: AGXT2; alanine-glyoxylate transaminase / serine-glyoxylate transaminase / serine-pyruvate transaminase: AGXT.
Step 6: Glycine => L-Serine. 5,10-Methylenetetrahydrofolate + Glycine + H2O <=> Tetrahydrofolate + L-Serine (R00945, EC 2.1.2.1). Catalysed by glycine hydroxymethyltransferase: SHMT1 (104078825).
Step 7: L-Serine + Glyoxylate <=> Hydroxypyruvate + Glycine (R00588, EC 2.6.1.45). Catalysed by alanine-glyoxylate transaminase / serine-glyoxylate transaminase / serine-pyruvate transaminase: AGXT.
Step 8: Hydroxypyruvate => D-Glycerate. D-Glycerate + NAD+ <=> Hydroxypyruvate + NADH + H+ (R01388, EC 1.1.1.81). Catalysed by glyoxylate/hydroxypyruvate reductase: GRHPR (104075879). Alternatively: D-Glycerate + NADP+ <=> Hydroxypyruvate + NADPH + H+ (R01392, EC 1.1.1.79, 1.1.1.81). Catalysed by glyoxylate/hydroxypyruvate reductase: GRHPR.
Step 9: D-Glycerate => 3-Phospho-D-glycerate. Reaction R01514. No gene is listed for this step.
Step 10: From the product of step 7: Glycine => Ammonia. Glycine + Tetrahydrofolate + NAD+ <=> 5,10-Methylenetetrahydrofolate + Ammonia + CO2 + NADH + H+ (R01221, EC 1.4.1.27). Catalysed by dihydrolipoyl dehydrogenase: DLD (104070160); glycine cleavage system H protein: GCSH (104071328).

## Reaction sequence 2
Step 1: Propanoyl-CoA => (S)-Methylmalonyl-CoA. ATP + Propanoyl-CoA + HCO3- <=> ADP + Orthophosphate + (S)-Methylmalonyl-CoA (R01859, EC 6.4.1.3). Catalysed by propionyl-CoA carboxylase beta subunit: PCCB (104078752).
Step 2: (S)-Methylmalonyl-CoA => (R)-Methylmalonyl-CoA. (R)-Methylmalonyl-CoA <=> (S)-Methylmalonyl-CoA (R02765, EC 5.1.99.1). Catalysed by methylmalonyl-CoA/ethylmalonyl-CoA epimerase: MCEE (104073572).
Step 3: (R)-Methylmalonyl-CoA <=> Succinyl-CoA (R00833, EC 5.4.99.2). Catalysed by methylmalonyl-CoA mutase: MMUT (104069376).

## Further reactions
  Acetyl-CoA => Acetoacetyl-CoA. 2 Acetyl-CoA <=> CoA + Acetoacetyl-CoA (R00238, EC 2.3.1.9). Catalysed by acetyl-CoA C-acetyltransferase: ACAT2 (104070060), ACAT1 (104078383).
  (2S)-Ethylmalonyl-CoA <=> (2R)-Ethylmalonyl-CoA (R09979, EC 5.1.99.1). Catalysed by methylmalonyl-CoA/ethylmalonyl-CoA epimerase: MCEE.
  Citrate <=> cis-Aconitate. Citrate <=> cis-Aconitate + H2O (R01325, EC 4.2.1.3). Catalysed by aconitate hydratase: ACO1 (104074919), ACO2 (104076707).
  cis-Aconitate <=> Isocitrate. Isocitrate <=> cis-Aconitate + H2O (R01900, EC 4.2.1.3). Catalysed by aconitate hydratase: ACO1, ACO2.
  (S)-Malate <=> Oxaloacetate. (S)-Malate + NAD+ <=> Oxaloacetate + NADH + H+ (R00342, EC 1.1.1.37). Catalysed by malate dehydrogenase: MDH1 (104078499); malate dehydrogenase: MDH2 (104077868).
  Glycolate <=> Glyoxylate. Glycolate + NADP+ <=> Glyoxylate + NADPH + H+ (R00465, EC 1.1.1.79). Catalysed by glyoxylate/hydroxypyruvate reductase: GRHPR.
  L-Glutamate => L-Glutamine. ATP + L-Glutamate + Ammonia <=> ADP + Orthophosphate + L-Glutamine (R00253, EC 6.3.1.2). Catalysed by glutamine synthetase: GLUL (104075716), 104076604.
  Hydroxypyruvate <=> 2-Hydroxy-3-oxopropanoate (R01394, EC 5.3.1.22). Catalysed by hydroxypyruvate isomerase: HYI (104073658).
  D-Glycerate => 2-Phospho-D-glycerate. D-Glycerate + ATP <=> 2-Phospho-D-glycerate + ADP (R08572, EC 2.7.1.165). Catalysed by glycerate 2-kinase: GLYCTK (104078157).
  Acetate => Acetyl-CoA. ATP + Acetate + CoA <=> AMP + Diphosphate + Acetyl-CoA (R00235, EC 6.2.1.1). Catalysed by acetyl-CoA synthetase: 104072542, ACSS2 (104075532), ACSS1 (104078435).

## Compounds on the reference map, across all species
Oxygen; CO2; Ammonia; Pyruvate; Acetyl-CoA; L-Glutamate; 2-Oxoglutarate; Hydrogen peroxide; Acetate; Oxaloacetate; Glycine; Succinate; Glyoxylate; Formate; L-Glutamine; L-Serine; Succinyl-CoA; Propanoyl-CoA; Glycerone phosphate; Butanoyl-CoA; (S)-Malate; Citrate; Glycolate; Hydroxypyruvate; 3-Phospho-D-glycerate; Oxalate; D-Glycerate; Glycolaldehyde; Isocitrate; Oxalyl-CoA; Acetoacetyl-CoA; cis-Aconitate; meso-Tartaric acid; 2-Phospho-D-glycerate; (S)-Methylmalonyl-CoA; Formyl-CoA; Crotonoyl-CoA; Pentanoyl-CoA; (R,R)-Tartaric acid; Dihydroxyfumarate; 2-Phosphoglycolate; 4-Hydroxy-2-oxoglutarate; 2-Hydroxy-3-oxopropanoate; D-Ribulose 1,5-bisphosphate; (R)-Methylmalonyl-CoA; Ethylene glycol; Mesaconate; 3-Ethylmalate; 3-Oxalomalate; 3-Propylmalate; Formyl phosphate; 2-Hydroxy-3-oxoadipate; 2-Hydroxy-3-oxosuccinate; trans-2,3-Epoxysuccinate; (R)-3-Hydroxybutanoyl-CoA; L-threo-3-Methylaspartate; L-Malyl-CoA; L-erythro-3-Methylmalyl-CoA; 2-Methylfumaryl-CoA; N-Formylderivatives; (2S)-Ethylmalonyl-CoA; (2S)-Methylsuccinyl-CoA; (2R)-Ethylmalonyl-CoA; D-Ribulose 1-phosphate

The pathway described above: Glyoxylate and dicarboxylate metabolism - Fulmarus glacialis (Northern fulmar)
KEGG pathway fga00630
Class: Metabolism > Carbohydrate metabolism

## Related pathways
  Glycolysis / Gluconeogenesis; Citrate cycle (TCA cycle); Pentose phosphate pathway; Ascorbate and aldarate metabolism; Fatty acid degradation; Purine metabolism; Alanine, aspartate and glutamate metabolism; Glycine, serine and threonine metabolism; Pyruvate metabolism; Vitamin B6 metabolism; Nitrogen metabolism
